One subsystem of YL32 (AGStecher/OMM12-Resource), a genome-scale metabolic model of Enterocloster clostridioformis: 23 reactions and 10 genes.

1. L-serine ammonia-lyase, EC 4.3.1.17, 4.2.1.13
   L-Serine -> Pyruvate + NH3  (cytosol)
   Genes: QQR01117_1
   KEGG R00220, R00223; MetaNetX MNXR104339

2. pyruvate:pyruvate acetaldehydetransferase (decarboxylating), EC 2.2.1.6, 4.1.3.18
   H+ + 2 Pyruvate -> CO2 + ALCTT  (cytosol)
   Genes: QQR02777_1 or QQR03117_1
   KEGG R00006; MetaNetX MNXR106335

3. 2-Acetolactate pyruvate-lyase (carboxylating), EC 2.2.1.6, 4.1.3.18
   ALCTT + TPP <-> Pyruvate + 2-Hydroxyethyl-ThPP  (cytosol)
   Genes: QQR02777_1 or QQR03117_1
   KEGG R03050; MetaNetX MNXR107912

4. pyruvate:thiamin diphosphate acetaldehydetransferase (decarboxylating), EC 2.2.1.6, 4.1.3.18
   H+ + Pyruvate + TPP -> CO2 + 2-Hydroxyethyl-ThPP  (cytosol)
   Genes: QQR02777_1 or QQR03117_1
   KEGG R00014; MetaNetX MNXR102428

5. (S)-2-Aceto-2-hydroxybutanoate pyruvate-lyase (carboxylating), EC 2.2.1.6, 4.1.3.18
   2-Hydroxyethyl-ThPP + 2-Oxobutyrate <-> TPP + 2-Aceto-2-hydroxybutanoate  (cytosol)
   Genes: QQR02777_1 or QQR03117_1

6. (S)-2-Acetolactate pyruvate-lyase (carboxylating), EC 2.2.1.6, 4.1.3.18
   TPP + (2S)-2-hydroxy-2-methyl-3-oxobutanoate <-> Pyruvate + 2-Hydroxyethyl-ThPP  (cytosol)
   Genes: QQR02777_1 or QQR03117_1

7. pyruvate:2-oxobutanoate acetaldehydetransferase (decarboxylating), EC 2.2.1.6, 4.1.3.18
   H+ + Pyruvate + 2-Oxobutyrate -> CO2 + 2-Aceto-2-hydroxybutanoate  (cytosol)
   Genes: QQR02777_1 or QQR03117_1

8. (S)-2-Aceto-2-hydroxybutanoate:NADP+ oxidoreductase (isomerizing), EC 1.1.1.86, 1.1.1.89
   2-Aceto-2-hydroxybutanoate <-> (R)-3-Hydroxy-3-methyl-2-oxopentanoate  (cytosol)
   Genes: QQQ99650_1

9. (R)-2,3-Dihydroxy-3-methylpentanoate:NADP+ oxidoreductase (isomerizing), EC 1.1.1.86, 1.1.1.89
   NADP + 2,3-Dihydroxy-3-methylvalerate <-> H+ + NADPH + (R)-3-Hydroxy-3-methyl-2-oxopentanoate  (cytosol)
   Genes: QQQ99650_1

10. ketol-acid reductoisomerase (2-Acetolactate), EC 1.1.1.86, 1.1.1.89
   H+ + NADPH + 2-Aceto-2-hydroxybutanoate <-> NADP + 2,3-Dihydroxy-3-methylvalerate  (cytosol)
   Genes: QQQ99650_1

11. (R)-2,3-Dihydroxy-3-methylpentanoate hydro-lyase, EC 4.2.1.9
   2,3-Dihydroxy-3-methylvalerate -> H2O + 3MOP  (cytosol)
   Genes: QQQ98447_1 or QQQ99275_1 or QQQ99529_1 or QQR02778_1

12. L-Isoleucine:2-oxoglutarate aminotransferase, EC 2.6.1.42
   2-Oxoglutarate + L-Isoleucine <-> L-Glutamate + 3MOP  (cytosol)
   Genes: QQR04067_1
   KEGG R02199; MetaNetX MNXR96228

13. L-Leucine:2-oxoglutarate aminotransferase, EC 2.6.1.42
   2-Oxoglutarate + L-Leucine <-> L-Glutamate + 4MOP  (cytosol)
   Genes: QQR04067_1
   KEGG R01090; MetaNetX MNXR96229

14. L-Valine:2-oxoglutarate aminotransferase, EC 2.6.1.42
   2-Oxoglutarate + L-Valine <-> L-Glutamate + 3-Methyl-2-oxobutanoate  (cytosol)
   Genes: QQR04067_1
   KEGG R01214; MetaNetX MNXR96230

15. dihydroxy-acid dehydratase (2,3-dihydroxy-3-methylpentanoate), EC 4.2.1.9
   2,3-Dihydroxy-3-methylvalerate -> H2O + (R)-2-Oxo-3-methylpentanoate  (cytosol)
   Genes: QQQ98447_1 or QQQ99275_1 or QQQ99529_1 or QQR02778_1

16. pyruvate:pyruvate acetaldehydetransferase (decarboxylating), EC 2.2.1.6, 4.1.3.18
   H+ + 2 Pyruvate -> CO2 + (2S)-2-hydroxy-2-methyl-3-oxobutanoate  (cytosol)
   Genes: QQR02777_1 or QQR03117_1

17. (R)-2,3-Dihydroxy-3-methylbutanoate:NADP+ oxidoreductase (isomerizing), EC 1.1.1.86, 1.1.1.89
   NADP + (2R)-2,3-dihydroxy-3-methylbutanoate <-> H+ + NADPH + (2S)-2-hydroxy-2-methyl-3-oxobutanoate  (cytosol)
   Genes: QQQ99650_1

18. (S)-2-Acetolactate methylmutase, EC 1.1.1.86, 1.1.1.89
   (2S)-2-hydroxy-2-methyl-3-oxobutanoate <-> 2-Oxo-3-hydroxyisovalerate  (cytosol)
   Genes: QQQ99650_1

19. (R)-2,3-Dihydroxy-3-methylbutanoate:NADP+ oxidoreductase (isomerizing), EC 1.1.1.86, 1.1.1.89
   NADP + 2,3-Dihydroxy-isovalerate <-> H+ + NADPH + 2-Oxo-3-hydroxyisovalerate  (cytosol)
   Genes: QQQ99650_1

20. 2,3-Dihydroxy-3-methylbutanoate:NADP+ oxidoreductase (isomerizing), EC 1.1.1.86, 1.1.1.89
   H+ + ALCTT + NADPH -> NADP + 2,3-Dihydroxy-isovalerate  (cytosol)
   Genes: QQQ99650_1
   KEGG R03051; MetaNetX MNXR107913

21. 2,3-Dihydroxy-3-methylbutanoate hydro-lyase, EC 4.2.1.9
   2,3-Dihydroxy-isovalerate -> H2O + 3-Methyl-2-oxobutanoate  (cytosol)
   Genes: QQQ98447_1 or QQQ99275_1 or QQQ99529_1 or QQR02778_1
   KEGG R01209; MetaNetX MNXR106867

22. L-threonine ammonia-lyase (2-oxobutanoate-forming), EC 4.3.1.19, 4.2.1.16
   L-Threonine -> NH3 + 2-Oxobutyrate  (cytosol)
   Genes: QQR00642_1
   KEGG R00996; MetaNetX MNXR104714

23. (R)-2,3-Dihydroxy-3-methylbutanoate hydro-lyase, EC 4.2.1.9
   (2R)-2,3-dihydroxy-3-methylbutanoate -> H2O + 3-Methyl-2-oxobutanoate  (cytosol)
   Genes: QQQ98447_1 or QQQ99275_1 or QQQ99529_1 or QQR02778_1

Genes: QQR02777_1, QQR03117_1, QQR01117_1, QQR00642_1, QQR04067_1, QQQ98447_1, QQQ99275_1, QQQ99529_1, QQR02778_1, QQQ99650_1

Subsystem: L-isoleucine biosynthesis I (from threonine)